IMP biosynthesis via de novo pathway in Cereibacter sphaeroides 2.4.1

Class: Purine metabolism. Proteins placed by automatic annotation (unreviewed entries).

Sub-pathway: N(1)-(5-phospho-D-ribosyl)glycinamide from 5-phospho-alpha-D-ribose 1-diphosphate
Step 1 of 2: amidophosphoribosyltransferase (EC 2.4.2.14). Genes: purF (RSP_2454, Q3J3M0)
  5-phospho-beta-D-ribosylamine + L-glutamate + diphosphate = 5-phospho-alpha-D-ribose 1-diphosphate + L-glutamine + H2O [RHEA:14905]
Step 2 of 2: phosphoribosylamine--glycine ligase (EC 6.3.4.13). Genes: PurD (RSP_1847, Q3J5D8)
  5-phospho-beta-D-ribosylamine + glycine + ATP = N(1)-(5-phospho-beta-D-ribosyl)glycinamide + ADP + phosphate + H(+) [RHEA:17453]

Sub-pathway: N(2)-formyl-N(1)-(5-phospho-D-ribosyl)glycinamide from N(1)-(5-phospho-D-ribosyl)glycinamide (10-formyl THF route)
Step 1 of 1: phosphoribosylglycinamide formyltransferase 1 (EC 2.1.2.2). Genes: purN (RSP_1970, Q3J516)
  N(1)-(5-phospho-beta-D-ribosyl)glycinamide + (6R)-10-formyltetrahydrofolate = N(2)-formyl-N(1)-(5-phospho-beta-D-ribosyl)glycinamide + (6S)-5,6,7,8-tetrahydrofolate + H(+) [RHEA:15053]

Sub-pathway: 5-amino-1-(5-phospho-D-ribosyl)imidazole from N(2)-formyl-N(1)-(5-phospho-D-ribosyl)glycinamide
Step 1 of 2: phosphoribosylformylglycinamidine synthase (EC 6.3.5.3). Genes: purS (RSP_2127, Q3J4K3)
  N(2)-formyl-N(1)-(5-phospho-beta-D-ribosyl)glycinamide + L-glutamine + ATP + H2O = 2-formamido-N(1)-(5-O-phospho-beta-D-ribosyl)acetamidine + L-glutamate + ADP + phosphate + H(+) [RHEA:17129]

Sub-pathway: 5-amino-1-(5-phospho-D-ribosyl)imidazole-4-carboxylate from 5-amino-1-(5-phospho-D-ribosyl)imidazole (N5-CAIR route)
Step 1 of 2: 5-(carboxyamino)imidazole ribonucleotide synthase (EC 6.3.4.18). Genes: purK (RSP_1570, Q3J672)
  5-amino-1-(5-phospho-beta-D-ribosyl)imidazole + hydrogencarbonate + ATP = 5-carboxyamino-1-(5-phospho-D-ribosyl)imidazole + ADP + phosphate + 2 H(+) [RHEA:19317]
Step 2 of 2: 5-(carboxyamino)imidazole ribonucleotide mutase (EC 5.4.99.18). Genes: purE (RSP_1571, Q3J671)
  5-carboxyamino-1-(5-phospho-D-ribosyl)imidazole + H(+) = 5-amino-1-(5-phospho-D-ribosyl)imidazole-4-carboxylate [RHEA:13193]

Sub-pathway: 5-amino-1-(5-phospho-D-ribosyl)imidazole-4-carboxamide from 5-amino-1-(5-phospho-D-ribosyl)imidazole-4-carboxylate
Step 1 of 2: phosphoribosylaminoimidazolesuccinocarboxamide synthase (EC 6.3.2.6). Genes: purC (RSP_2258, Q3J472), purC (RSP_2126, Q3J4K4)
  5-amino-1-(5-phospho-D-ribosyl)imidazole-4-carboxylate + L-aspartate + ATP = (2S)-2-[5-amino-1-(5-phospho-beta-D-ribosyl)imidazole-4-carboxamido]succinate + ADP + phosphate + 2 H(+) [RHEA:22628]
Step 2 of 2: adenylosuccinate lyase (EC 4.3.2.2). Genes: purB (RSP_2221, Q3J4A7)
  N(6)-(1,2-dicarboxyethyl)-AMP = fumarate + AMP [RHEA:16853]
  (2S)-2-[5-amino-1-(5-phospho-beta-D-ribosyl)imidazole-4-carboxamido]succinate = 5-amino-1-(5-phospho-beta-D-ribosyl)imidazole-4-carboxamide + fumarate [RHEA:23920]

Sub-pathway: formate from 10-formyl-5,6,7,8-tetrahydrofolate
Step 1 of 1: formyltetrahydrofolate deformylase (EC 3.5.1.10). Genes: purU (RSP_0944, Q3IZA8)
  (6R)-10-formyltetrahydrofolate + H2O = (6S)-5,6,7,8-tetrahydrofolate + formate + H(+) [RHEA:19833]
